L-histidine biosynthesis in Roseospira navarrensis

Class: Amino-acid biosynthesis. Proteins placed by automatic annotation (unreviewed entries).

Sub-pathway: L-histidine from 5-phospho-alpha-D-ribose 1-diphosphate
Step 1 of 9: ATP phosphoribosyltransferase (EC 2.4.2.17). Genes: hisG (GHC57_06820, A0A7X1ZDA6)
  1-(5-phospho-beta-D-ribosyl)-ATP + diphosphate = 5-phospho-alpha-D-ribose 1-diphosphate + ATP [RHEA:18473]
Step 2 of 9: phosphoribosyl-ATP diphosphatase (EC 3.6.1.31). Genes: hisE (GHC57_15040, A0A7X1ZGY2)
  1-(5-phospho-beta-D-ribosyl)-ATP + H2O = 1-(5-phospho-beta-D-ribosyl)-5'-AMP + diphosphate + H(+) [RHEA:22828]
Step 3 of 9: phosphoribosyl-AMP cyclohydrolase (EC 3.5.4.19); phosphoribosyl-ATP diphosphatase (EC 3.6.1.31). Genes: hisI (GHC57_12730, A0A7X1ZG44)
  1-(5-phospho-beta-D-ribosyl)-5'-AMP + H2O = 1-(5-phospho-beta-D-ribosyl)-5-[(5-phospho-beta-D-ribosylamino)methylideneamino]imidazole-4-carboxamide [RHEA:20049]
  1-(5-phospho-beta-D-ribosyl)-ATP + H2O = 1-(5-phospho-beta-D-ribosyl)-5'-AMP + diphosphate + H(+) [RHEA:22828]
Step 4 of 9: 1-(5-phosphoribosyl)-5-[(5-phosphoribosylamino)methylideneamino]imidazole-4-carboxamide isomerase (EC 5.3.1.16). Genes: hisA (GHC57_15030, A0A7X1ZI10)
  1-(5-phospho-beta-D-ribosyl)-5-[(5-phospho-beta-D-ribosylamino)methylideneamino]imidazole-4-carboxamide = 5-[(5-phospho-1-deoxy-D-ribulos-1-ylimino)methylamino]-1-(5-phospho-beta-D-ribosyl)imidazole-4-carboxamide [RHEA:15469]
Step 5 of 9: imidazole glycerol-phosphate synthase (EC 4.3.2.10). Genes: hisF (GHC57_15035, A0A7X1ZGD6)
  5-[(5-phospho-1-deoxy-D-ribulos-1-ylimino)methylamino]-1-(5-phospho-beta-D-ribosyl)imidazole-4-carboxamide + L-glutamine = D-erythro-1-(imidazol-4-yl)glycerol 3-phosphate + 5-amino-1-(5-phospho-beta-D-ribosyl)imidazole-4-carboxamide + L-glutamate + H(+) [RHEA:24793]
Step 5 of 9: imidazole glycerol-phosphate synthase (EC 4.3.2.10); glutaminase (EC 3.5.1.2). Genes: hisH (GHC57_15025, A0A7X1ZHP4)
  5-[(5-phospho-1-deoxy-D-ribulos-1-ylimino)methylamino]-1-(5-phospho-beta-D-ribosyl)imidazole-4-carboxamide + L-glutamine = D-erythro-1-(imidazol-4-yl)glycerol 3-phosphate + 5-amino-1-(5-phospho-beta-D-ribosyl)imidazole-4-carboxamide + L-glutamate + H(+) [RHEA:24793]
  L-glutamine + H2O = L-glutamate + NH4(+) [RHEA:15889]
Step 6 of 9: imidazoleglycerol-phosphate dehydratase (EC 4.2.1.19). Genes: hisB (GHC57_15015, A0A7X1ZFX9)
  D-erythro-1-(imidazol-4-yl)glycerol 3-phosphate = 3-(imidazol-4-yl)-2-oxopropyl phosphate + H2O [RHEA:11040]
Step 7 of 9: histidinol-phosphate transaminase (EC 2.6.1.9). Genes: hisC (GHC57_11100, A0A7X1ZEG6)
  L-histidinol phosphate + 2-oxoglutarate = 3-(imidazol-4-yl)-2-oxopropyl phosphate + L-glutamate [RHEA:23744]
Step 8 of 9: histidinol-phosphatase (EC 3.1.3.15); inositol-phosphate phosphatase (EC 3.1.3.25). Genes: hisN (GHC57_05165, A0A7X2D479)
  L-histidinol phosphate + H2O = L-histidinol + phosphate [RHEA:14465]
  a myo-inositol phosphate + H2O = myo-inositol + phosphate [RHEA:24056]
Step 9 of 9: histidinol dehydrogenase (EC 1.1.1.23). Genes: hisD (GHC57_06815, A0A7X1ZF30)
  L-histidinol + 2 NAD(+) + H2O = L-histidine + 2 NADH + 3 H(+) [RHEA:20641]

Not placed at a step:
Other members. Genes: hisZ (GHC57_07210, A0A7X1ZD17)
